KBase model GCF_000317515.1: Fructose and mannose metabolism
Organism: Allocoleopsis franciscana PCC 7113
6 reactions and 9 genes.
The model file names no subsystems; reactions are grouped by the subsystem or pathway that their identifiers have in BiGG, VMH, KEGG or MetaCyc, so a group may be only a fragment of its pathway.

1. D-Fructose 1-phosphate D-glyceraldehyde-3-phosphate-lyase (rxn01870_c0), EC 4.1.2.13
   D-fructose-1-phosphate <-> Glycerone-phosphate + D-Glyceraldehyde  (cytosol)
   Genes: MIC7113_RS26560
   KEGG R02568

2. D-Glucitol:NAD+ 2-oxidoreductase (rxn00634_c0), EC 1.1.1.124, 1.1.1.138, 1.1.1.14
   NAD + Sorbitol <-> NADH + H+ + D-Fructose  (cytosol)
   Genes: MIC7113_RS17510 and MIC7113_RS13205
   KEGG R00875

3. D-Mannose 6-phosphate 1,6-phosphomutase (rxn01329_c0), EC 5.4.2.8
   D-mannose-6-phosphate <-> D-Mannose1-phosphate  (cytosol)
   Genes: MIC7113_RS19735 and MIC7113_RS20690
   KEGG R01818

4. GTP:alpha-D-mannose-1-phosphate guanylyltransferase (rxn00641_c0), EC 2.7.7.13
   GTP + D-Mannose1-phosphate <-> PPi + GDP-mannose  (cytosol)
   Genes: MIC7113_RS20690 and MIC7113_RS18145
   KEGG R00885

5. GDP-mannose 4,6-hydro-lyase (GDP-4-dehydro-6-deoxy-D-mannose-forming) (rxn00642_c0), EC 4.2.1.47
   GDP-mannose -> H2O + GDP-4-dehydro-D-rhamnose  (cytosol)
   Genes: MIC7113_RS25365 and MIC7113_RS18450
   KEGG R00888

6. GDP:D-mannose-1-phosphate guanylyltransferase (rxn00640_c0), EC 2.7.7.22
   GDP + D-Mannose1-phosphate <-> Phosphate + GDP-mannose  (cytosol)
   Genes: MIC7113_RS02645
   KEGG R00883

Genes: MIC7113_RS25365, MIC7113_RS18450, MIC7113_RS20690, MIC7113_RS18145, MIC7113_RS26560, MIC7113_RS02645, MIC7113_RS17510, MIC7113_RS13205, MIC7113_RS19735